One subsystem of AGORA2 Lactobacillus paracasei subsp paracasei Lpp46, a genome-scale metabolic model of Lactobacillus paracasei subsp paracasei Lpp46, version 2.01: 19 reactions and 5 genes.
Reactions are grouped by the subsystem they have in other AGORA2 strains.

reaction | equation | compartment | EC | gene rule | PMID
Hydroxybenzoate octaprenyltransferase | 4-hydroxybenzoate + all-trans-Octaprenyl diphosphate → 3-Octaprenyl-4-hydroxybenzoate + Diphosphate | cytoplasm | 2.5.1.39 | - | -
Octaprenyl-hydroxybenzoate decarboxylase | 3-Octaprenyl-4-hydroxybenzoate + proton → 2-Octaprenylphenol + Carbon dioxide | cytoplasm | 4.1.1.- | WP_003568058.1 | -
2-Octaprenylphenol hydroxylase (anaerobic) | 2-Octaprenylphenol + 2 ATP + 3 Water + Nicotinamide adenine dinucleotide → 2-Octaprenyl-6-hydroxyphenol + 2 ADP + 3 proton + Nicotinamide adenine dinucleotide - reduced + 2 hydrogenphosphate | cytoplasm | - | - | -
2-octaprenyl-6-hydroxyphenol methylase | 2-Octaprenyl-6-hydroxyphenol + S-Adenosyl-L-methionine → 2-Octaprenyl-6-methoxyphenol + S-Adenosyl-L-homocysteine + proton | cytoplasm | 2.1.1.222, 2.1.1.64 | - | -
2-octaprenyl-6-methoxyphenol hydroxylase (anaerobic) | 2-Octaprenyl-6-methoxyphenol + 2 ATP + 3 Water + Nicotinamide adenine dinucleotide → 2-Octaprenyl-6-methoxy-1,4-benzoquinol + 2 ADP + 3 proton + Nicotinamide adenine dinucleotide - reduced + 2 hydrogenphosphate | cytoplasm | 1.14.13.- | - | -
2-Octaprenyl-6-methoxy-benzoquinol methylase | 2-Octaprenyl-6-methoxy-1,4-benzoquinol + S-Adenosyl-L-methionine → 2-Octaprenyl-3-methyl-6-methoxy- 1,4-benzoquinol + S-Adenosyl-L-homocysteine + proton | cytoplasm | 2.1.1.201 | - | -
2-Octaprenyl-3-methyl-6-methoxy-1,4-benzoquinol hydroxylase (anaerobic) | 2-Octaprenyl-3-methyl-6-methoxy- 1,4-benzoquinol + 2 ATP + 3 Water + Nicotinamide adenine dinucleotide → 2-Octaprenyl-3-methyl-5-hydroxy-6-methoxy-1,4-benzoquinol + 2 ADP + 3 proton + Nicotinamide adenine dinucleotide - reduced + 2 hydrogenphosphate | cytoplasm | 1.14.13.- | - | -
3-Dimethylubiquinonol 3-methyltransferase | 2-Octaprenyl-3-methyl-5-hydroxy-6-methoxy-1,4-benzoquinol + S-Adenosyl-L-methionine → S-Adenosyl-L-homocysteine + proton + Ubiquinol-8 | cytoplasm | 2.1.1.64 | - | -
S-adenosylmethione:2-demthylmenaquinone methyltransferase (menaquinone 7), reversed | S-Adenosyl-L-homocysteine + proton + Menaquinone 7 → 2-Demethylmenaquinone 7 + S-Adenosyl-L-methionine | cytoplasm | 2.1.1.163 | - | -
1,4-dihydroxy-2-naphthoate polyprenyltransferase | 2-Demethylmenaquinone 7 + Carbon dioxide + Nicotinamide adenine dinucleotide - reduced + Diphosphate → 1,4-Dihydroxy-2-naphthoate + all-trans-Heptaprenyl diphosphate + Nicotinamide adenine dinucleotide | cytoplasm | 2.5.1.74 | - | -
1,4-dihydroxy-2-naphthoate octaprenyltransferase (EC 2.5.1.74) | 1,4-Dihydroxy-2-naphthoate + Phytyl diphosphate ⇌ Carbon dioxide + Demethylphylloquinone + proton + Diphosphate | cytoplasm | 2.5.1.74 | WP_003566887.1 or WP_003580741.1 or WP_003580744.1 | -
2-heptaprenyl-1,4-naphthoquinone methyltransferase (EC 2.1.1.163) | S-Adenosyl-L-methionine + Demethylphylloquinone ⇌ S-Adenosyl-L-homocysteine + proton + phylloquinone | cytoplasm | 2.1.1.- | LPP46_RS08980 | -
1,4-dihydroxy-2-naphthoate octaprenyltransferase | 1,4-Dihydroxy-2-naphthoate + proton + all-trans-Octaprenyl diphosphate → 2-Demethylmenaquinol 8 + Carbon dioxide + Diphosphate | cytoplasm | 2.5.1.74 | WP_003580744.1 or WP_003580741.1 or WP_003566887.1 | -
S-adenosylmethione:2-demthylmenaquinone methyltransferase (menaquinone 8) | 2-Demethylmenaquinone 8 + S-Adenosyl-L-methionine → S-Adenosyl-L-homocysteine + proton + Menaquinone 8 | cytoplasm | - | LPP46_RS08980 | -
isochorismate synthase | chorismate ⇌ Isochorismate | cytoplasm | 5.4.99.6 | - | -
2 succinyl 6 hydroxy 2 4 cyclohexadiene 1 carboxylate synthase | 2-Oxoglutarate + proton + Isochorismate ⇌ 2-Succinyl-6-hydroxy-2,4-cyclohexadiene-1-carboxylate + Carbon dioxide + Pyruvate | cytoplasm | 4.2.99.20, 2.2.1.9 | - | -
O-succinylbenzoate-CoA synthase | 2-Succinyl-6-hydroxy-2,4-cyclohexadiene-1-carboxylate → Water + o-Succinylbenzoate | cytoplasm | 4.2.1.- | - | -
o-succinylbenzoate-CoA ligase | ATP + Coenzyme A + o-Succinylbenzoate → AMP + Diphosphate + O-Succinylbenzoyl-CoA | cytoplasm | 6.2.1.26 | - | -
naphthoate synthase | O-Succinylbenzoyl-CoA → Coenzyme A + 1,4-Dihydroxy-2-naphthoate | cytoplasm | 4.1.3.36 | - | -

Genes: LPP46_RS08980, WP_003566887.1, WP_003580741.1, WP_003580744.1, WP_003568058.1

Subsystem: Ubiquinone and other terpenoid-quinone biosynthesis